One subsystem of Path2Models BMID000000140520, a genome-scale metabolic model of Medicago truncatula: 31 reactions and 31 genes.
The model assigns no subsystems; reactions are grouped by the KEGG pathway of their KEGG reaction, so a group may be only a fragment of its pathway. Arrows are two-way because the pipeline did not curate directions.

- H2O + crotonoyl-CoA(4-) <=> (S)-3-hydroxybutanoyl-CoA(4-) in the intracellular. (S)-3-Hydroxybutanoyl-CoA hydro-lyase (EC 4.2.1.-, 4.2.1.116, 4.2.1.17, 4.2.1.55), encoded by MTR_4g120130 or MTR_6g087670. KEGG R03026.
- H(+) + NADH(2-) + acetoacetyl-CoA(4-) <=> (S)-3-hydroxybutanoyl-CoA(4-) + NAD(+) in the intracellular. (S)-3-Hydroxybutanoyl-CoA:NAD+ oxidoreductase (EC 1.1.1.157, 1.1.1.211, 1.1.1.35), encoded by MTR_4g120130 or MTR_6g087670 or MTR_8g061230. KEGG R01975.
- H(+) + NADH(2-) + 3-oxohexanoyl-CoA <=> (S)-3-hydroxyhexanoyl-CoA + NAD(+) in the intracellular. (S)-hydroxyhexanoyl-CoA:NAD+ oxidoreductase (EC 1.1.1.211, 1.1.1.35), encoded by MTR_4g120130 or MTR_6g087670. KEGG R04748.
- H2O + trans-hex-2-enoyl-CoA <=> (S)-3-hydroxyhexanoyl-CoA in the intracellular. (S)-Hydroxyhexanoyl-CoA hydro-lyase (EC 4.2.1.-, 4.2.1.17, 4.2.1.74), encoded by MTR_4g120130 or MTR_6g087670. KEGG R04749.
- H(+) + NADH(2-) + 3-oxooctanoyl-CoA <=> (S)-3-hydroxyoctanoyl-CoA + NAD(+) in the intracellular. (S)-hydroxyoctanoyl-CoA:NAD+ oxidoreductase (EC 1.1.1.211, 1.1.1.35), encoded by MTR_4g120130 or MTR_6g087670. KEGG R04745.
- H2O + trans-oct-2-enoyl-CoA <=> (S)-3-hydroxyoctanoyl-CoA in the intracellular. (S)-Hydroxyoctanoyl-CoA hydro-lyase (EC 4.2.1.17, 4.2.1.74), encoded by MTR_4g120130 or MTR_6g087670. KEGG R04746.
- H(+) + NADH(2-) + 3-oxodecanoyl-CoA <=> (S)-3-hydroxydecanoyl-CoA + NAD(+) in the intracellular. (S)-hydroxydecanoyl-CoA:NAD+ oxidoreductase (EC 1.1.1.211, 1.1.1.35), encoded by MTR_4g120130 or MTR_6g087670. KEGG R04743.
- H2O + trans-dec-2-enoyl-CoA <=> (S)-3-hydroxydecanoyl-CoA in the intracellular. (S)-Hydroxydecanoyl-CoA hydro-lyase (EC 4.2.1.17, 4.2.1.74), encoded by MTR_4g120130 or MTR_6g087670. KEGG R04744.
- H(+) + NADH(2-) + 3-oxolauroyl-CoA <=> (S)-3-hydroxylauroyl-CoA + NAD(+) in the intracellular. (S)-3-hydroxydodecanoyl-CoA:NAD+ oxidoreductase (EC 1.1.1.211, 1.1.1.35), encoded by MTR_4g120130 or MTR_6g087670. KEGG R04741.
- H2O + trans-dodec-2-enoyl-CoA(4-) <=> (S)-3-hydroxylauroyl-CoA in the intracellular. (S)-3-Hydroxydodecanoyl-CoA hydro-lyase (EC 4.2.1.17, 4.2.1.74), encoded by MTR_4g120130 or MTR_6g087670. KEGG R04170.
- H(+) + NADH(2-) + aldehyde <=> NAD(+) + a primary alcohol in the intracellular. primary_alcohol:NAD+ oxidoreductase (EC 1.1.1.1, 1.1.1.71), encoded by MTR_3g079180 or MTR_3g089940 or MTR_3g099460 or MTR_5g087710 or MTR_7g068320 or MTR_7g099040. KEGG R00623, R07326.
- H(+) + NADH(2-) + 3-oxotetradecanoyl-CoA <=> (S)-3-hydroxytetradecanoyl-CoA + NAD(+) in the intracellular. (S)-3-Hydroxytetradecanoyl-CoA:NAD+ oxidoreductase (EC 1.1.1.211, 1.1.1.35), encoded by MTR_4g120130 or MTR_6g087670. KEGG R04739.
- H2O + trans-tetradec-2-enoyl-CoA <=> (S)-3-hydroxytetradecanoyl-CoA in the intracellular. (S)-3-Hydroxytetradecanoyl-CoA hydro-lyase (EC 4.2.1.17, 4.2.1.74), encoded by MTR_4g120130 or MTR_6g087670. KEGG R04740.
- H2O + aldehyde + NAD(+) <=> 2 H(+) + NADH(2-) + fatty acid anion in the intracellular. Aldehyde:NAD+ oxidoreductase (EC 1.2.1.3, 1.2.1.5), encoded by MTR_2g042330 or MTR_2g097950 or MTR_3g088150 or MTR_4g107040 or MTR_8g076480 or MTR_8g094600. KEGG R00538, R00631.
- H(+) + NADH(2-) + 3-oxopalmitoyl-CoA(4-) <=> NAD(+) + (S)-3-hydroxypalmitoyl-CoA in the intracellular. (S)-3-Hydroxyhexadecanoyl-CoA:NAD+ oxidoreductase (EC 1.1.1.211, 1.1.1.35), encoded by MTR_4g120130 or MTR_6g087670. KEGG R04737.
- H2O + (E)-hexadec-2-enoyl-CoA <=> (S)-3-hydroxypalmitoyl-CoA in the intracellular. (S)-3-Hydroxyhexadecanoyl-CoA hydro-lyase (EC 4.2.1.17, 4.2.1.74), encoded by MTR_4g120130 or MTR_6g087670. KEGG R04738.
- CoA + 3-oxohexanoyl-CoA <=> acetyl-CoA(4-) + butanoyl-CoA in the intracellular. butanoyl-CoA:acetyl-CoA C-butanoyltransferase (EC 2.3.1.155, 2.3.1.16, 2.3.1.9), encoded by MTR_091s0012 or MTR_5g098310 or MTR_4g022430. KEGG R01177.
- CoA + 3-oxooctanoyl-CoA <=> acetyl-CoA(4-) + hexanoyl-CoA in the intracellular. Hexanoyl-CoA:acetyl-CoA C-acyltransferase (EC 2.3.1.155, 2.3.1.16, 2.3.1.9), encoded by MTR_4g022430. KEGG R04747.
- CoA + 3-oxodecanoyl-CoA <=> acetyl-CoA(4-) + octanoyl-CoA(4-) in the intracellular. Octanoyl-CoA:acetyl-CoA C-acyltransferase (EC 2.3.1.155, 2.3.1.16, 2.3.1.9), encoded by MTR_4g022430. KEGG R03778.
- CoA + 3-oxolauroyl-CoA <=> acetyl-CoA(4-) + decanoyl-CoA in the intracellular. Decanoyl-CoA:acetyl-CoA C-acyltransferase (EC 2.3.1.155, 2.3.1.16, 2.3.1.9), encoded by MTR_4g022430. KEGG R04742.
- CoA + 3-oxotetradecanoyl-CoA <=> acetyl-CoA(4-) + lauroyl-CoA(4-) in the intracellular. Lauroyl-CoA:acetyl-CoA C-acyltransferase (EC 2.3.1.155, 2.3.1.16, 2.3.1.9), encoded by MTR_4g022430. KEGG R03858.
- CoA + 3-oxopalmitoyl-CoA(4-) <=> acetyl-CoA(4-) + myristoyl-CoA(4-) in the intracellular. myristoyl-CoA:acetylCoA C-myristoyltransferase (EC 2.3.1.155, 2.3.1.16, 2.3.1.9), encoded by MTR_4g022430. KEGG R03991.
- CoA + acetoacetyl-CoA(4-) <=> 2 acetyl-CoA(4-) in the intracellular. Acetyl-CoA:acetyl-CoA C-acetyltransferase (EC 2.3.1.16, 2.3.1.9), encoded by MTR_091s0012 or MTR_5g098310. KEGG R00238.
- H(+) + myristoyl-CoA(4-) + FAD <=> H(+) + FADH2 + trans-tetradec-2-enoyl-CoA in the intracellular. Tetradecanoyl-CoA:(acceptor) 2,3-oxidoreductase (EC 1.3.3.6, 1.3.8.7, 1.3.8.8, 1.3.8.9, 1.3.99.-, 1.3.99.13, 1.3.99.3), encoded by MTR_4g079290 or MTR_4g100640 or MTR_5g012920 or MTR_2g095840. KEGG R03990.
- H(+) + lauroyl-CoA(4-) + FAD <=> H(+) + FADH2 + trans-dodec-2-enoyl-CoA(4-) in the intracellular. Lauroyl-CoA:(acceptor) 2,3-oxidoreductase (EC 1.3.3.6, 1.3.8.7, 1.3.8.8, 1.3.99.-, 1.3.99.13, 1.3.99.3), encoded by MTR_4g079290 or MTR_4g100640 or MTR_5g012920 or MTR_2g095840. KEGG R03857.
- H(+) + FADH2 + trans-dec-2-enoyl-CoA <=> H(+) + decanoyl-CoA + FAD in the intracellular. Decanoyl-CoA:(acceptor) 2,3-oxidoreductase (EC 1.3.3.6, 1.3.8.7, 1.3.8.8, 1.3.99.-, 1.3.99.13, 1.3.99.3), encoded by MTR_4g079290 or MTR_4g100640 or MTR_5g012920 or MTR_2g095840. KEGG R04754.
- H(+) + octanoyl-CoA(4-) + FAD <=> H(+) + FADH2 + trans-oct-2-enoyl-CoA in the intracellular. Octanoyl-CoA:oxygen 2-oxidoreductase (EC 1.3.3.6, 1.3.8.7, 1.3.8.8, 1.3.99.-, 1.3.99.13, 1.3.99.3), encoded by MTR_4g079290 or MTR_4g100640 or MTR_5g012920 or MTR_2g095840. KEGG R03777.
- H(+) + FADH2 + trans-hex-2-enoyl-CoA <=> H(+) + hexanoyl-CoA + FAD in the intracellular. Hexanoyl-CoA:(acceptor) 2,3-oxidoreductase (EC 1.3.3.6, 1.3.8.1, 1.3.8.7, 1.3.8.8, 1.3.99.-, 1.3.99.13, 1.3.99.2, 1.3.99.3), encoded by MTR_4g079290 or MTR_4g100640 or MTR_5g012920 or MTR_2g095840. KEGG R04751.
- H(+) + crotonoyl-CoA(4-) + FADH2 <=> H(+) + butanoyl-CoA + FAD in the intracellular. Butanoyl-CoA:oxygen 2-oxidoreductase (EC 1.3.3.6, 1.3.8.1, 1.3.8.7, 1.3.99.-, 1.3.99.2, 1.3.99.3), encoded by MTR_4g079290 or MTR_4g100640 or MTR_5g012920. KEGG R01175.
- diphosphate(3-) + AMP + palmitoyl-CoA <=> palmitate + CoA + ATP in the intracellular. Palmitate:CoA ligase (AMP-forming) (EC 6.2.1.12, 6.2.1.3), encoded by MTR_1g030290 or MTR_1g104810 or MTR_3g082660 or MTR_3g084450 or MTR_3g087980 or MTR_4g027260 or MTR_5g009350 or MTR_7g109830 or MTR_5g013020. KEGG R01280.
- H(+) + palmitoyl-CoA + FAD <=> H(+) + FADH2 + (E)-hexadec-2-enoyl-CoA in the intracellular. Palmitoyl-CoA:oxygen 2-oxidoreductase (EC 1.3.3.6, 1.3.8.7, 1.3.8.8, 1.3.8.9, 1.3.99.-, 1.3.99.13, 1.3.99.3), encoded by MTR_4g079290 or MTR_4g100640 or MTR_5g012920 or MTR_2g095840. KEGG R01279.

Subsystem: Fatty acid degradation